MapMan bin: Protein translocation > mitochondrion > inner mitochondrion membrane TIM translocation system > component Pam16
Species: Anthoceros agrestis
Database: MapMan bin assignment (PLAZA 5.0)
Identifier: 23.2.3.1
Parent bin: Protein translocation > mitochondrion > inner mitochondrion membrane TIM translocation system

Genes assigned to this bin (3):
- AagrBONN_evm.TU.Sc2ySwM_228.728
- AagrBONN_evm.TU.Sc2ySwM_362.2602
- AagrBONN_evm.TU.Sc2ySwM_368.3318
